Protoheme biosynthesis in Lachancea lanzarotensis

Class: Porphyrin-containing compound metabolism. Proteins placed by automatic annotation (unreviewed entries).

Sub-pathway: protoheme from protoporphyrin-IX
Step 1 of 1: protoporphyrin ferrochelatase (EC 4.98.1.1). Genes: LALA0_S10e05138g (A0A0C7N213)
  heme b + 2 H(+) = protoporphyrin IX + Fe(2+) [RHEA:22584]
